Organism: Crocodylus porosus. Proteins placed by automatic annotation (unreviewed entries).

Sub-pathway: (R)-lactate from methylglyoxal
Step 1 of 2: lactoylglutathione lyase (EC 4.4.1.5). Genes: GLO1 (A0A7M4EUX1)
  (R)-S-lactoylglutathione = methylglyoxal + glutathione [RHEA:19069]

Pathway: methylglyoxal degradation (secondary metabolite metabolism) in Crocodylus porosus.
